Organism: Psychrobacter cryohalolentis K5. Proteins placed by automatic annotation (unreviewed entries).

Member: molybdopterin synthase (EC 2.8.1.12). Genes: Pcryo_0707 (Q1QCW3)
  2 [molybdopterin-synthase sulfur-carrier protein]-C-terminal-Gly-aminoethanethioate + cyclic pyranopterin phosphate + H2O = molybdopterin + 2 [molybdopterin-synthase sulfur-carrier protein]-C-terminal Gly-Gly + 2 H(+) [RHEA:26333]
Member: molybdopterin molybdotransferase (EC 2.10.1.1). Genes: Pcryo_0713 (Q1QCV7)
  adenylyl-molybdopterin + molybdate = Mo-molybdopterin + AMP + H(+) [RHEA:35047]
Member: cyclic pyranopterin monophosphate synthase (EC 4.6.1.17). Genes: Pcryo_0709 (Q1QCW1)
  (8S)-3',8-cyclo-7,8-dihydroguanosine 5'-triphosphate = cyclic pyranopterin phosphate + diphosphate [RHEA:49580]
Other members. Genes: Pcryo_0711 (Q1QCV9)

Pathway: molybdopterin biosynthesis (cofactor biosynthesis) in Psychrobacter cryohalolentis K5.
